A KEGG organism pathway
Organism: Natronorubrum aibiense (Prokaryotes > Archaea > Methanobacteriota > Natronorubrum)
Genes are placed on KEGG's reference pathway by orthology. The organism may not use every step.

## Genes
* secY (GCU68_16175): preprotein translocase subunit SecY [K03076]
* GCU68_09890: preprotein translocase subunit SecD [K03072]
* GCU68_09895: protein translocase subunit SecF [K03074]
* GCU68_05130: signal recognition particle protein [K03106; EC 3.6.5.4]
* ftsY (GCU68_05260): signal recognition particle-docking protein FtsY [K03110]
* GCU68_01050: protein translocase SEC61 complex subunit gamma [K07342]
* GCU68_15020: signal recognition particle protein Srp19 [K03105]
* GCU68_00975: arsenic-transporting ATPase [K01551; EC 7.3.2.7, 7.3.-.-]
* GCU68_02155: AAA family ATPase [K01551; EC 7.3.2.7, 7.3.-.-]
* GCU68_05745: AAA family ATPase [K01551; EC 7.3.2.7, 7.3.-.-]
* tatA (GCU68_10635): twin-arginine translocase TatA/TatE family subunit [K03116]
* GCU68_05490: translocase [K03118]
* GCU68_05495: translocase [K03118]
* GCU68_06250: S26 family signal peptidase [K13280; EC 3.4.21.89]
* GCU68_07905: signal peptidase I [K13280; EC 3.4.21.89]
* GCU68_19075: signal peptidase I [K13280; EC 3.4.21.89]

This pathway is Protein export - Natronorubrum aibiense.
KEGG pathway nas03060
Class: Genetic Information Processing > Folding, sorting and degradation

The protein export is the active transport of proteins from the cytoplasm to the exterior of the cell, or to the periplasmic compartment in Gram-negative bacteria. The sec dependent pathway is the general protein export system that transports newly synthesized proteins into or across the cell membrane. The translocation channel is formed from a conserved trimeric membrane protein complex, called the Sec61/SecY complex. The twin-arginine translocation (Tat) pathway is another protein transport system that transports folded proteins in bacteria, archaea, and chloroplasts. Many Tat systems comprise three functionally different membrane proteins, TatA, TatB, and TatC, but TatA and TatE seem to have overlapping functions, with TatA having by far the more important role.
